O-Antigen repeat unit biosynthesis - Crossiella sp. CA-258035
KEGG pathway cros00542
Organism: Crossiella sp. CA-258035 (Prokaryotes > Bacteria > Actinomycetota > Crossiella)
Derived from the reference map by orthology, which does not show that the pathway is active here.
Class: Metabolism > Glycan biosynthesis and metabolism

[Genes]
N8J89_35225: MraY family glycosyltransferase [K02851; EC 2.7.8.33, 2.7.8.35]
